heterolactic fermentation in Candidatus Scatosoma pullistercoris
Subsystem of SRR22360832_bin.23 (ParkinsonLab/Chicken_microbiome), a genome-scale metabolic model of Candidatus Scatosoma pullistercoris. It holds 27 reactions and 8 genes.

1. acetyl-CoA:phosphate acetyltransferase (rxn00173_c0), EC 2.3.1.8
   Phosphate + Acetyl-CoA <-> CoA + Acetylphosphate  (cytosol)
   Genes: k141_20758_2_790

2. (S)-Lactate:NAD+ oxidoreductase (rxn00499_c0), EC 1.1.1.27
   NAD + L-Lactate <-> H+ + NADH + Pyruvate  (cytosol)
   Genes: k141_233957_3923_2994

3. (R)-Lactate:NAD+ oxidoreductase (rxn00500_c0), EC 1.1.1.28
   NAD + D-Lactate <-> H+ + NADH + Pyruvate  (cytosol)
   Genes: k141_50663_2516_1569

4. Ethanol:NAD+ oxidoreductase (rxn00543_c0), EC 1.1.1.1
   NAD + Ethanol <-> H+ + NADH + Acetaldehyde  (cytosol)
   Genes: k141_153752_1405_2619 or k141_187810_1771_2823

5. D-glucose-6-phosphate aldose-ketose-isomerase (rxn00558_c0), EC 5.3.1.9
   D-glucose-6-phosphate <-> D-fructose-6-phosphate  (cytosol)
   Genes: k141_138157_22_1155

6. beta-D-Glucose 6-phosphate ketol-isomerase (rxn02380_c0), EC 5.3.1.9
   beta-D-Glucose 6-phosphate <-> D-fructose-6-phosphate  (cytosol)
   Genes: k141_138157_22_1155

7. Glycerol:NAD+ oxidoreductase (rxn00763_c0), EC 1.1.1.1
   NAD + Glycerol <-> H+ + NADH + D-Glyceraldehyde  (cytosol)
   Genes: k141_153752_1405_2619 or k141_187810_1771_2823

8. D-Ribulose-5-phosphate 3-epimerase (rxn01116_c0), EC 5.1.3.1
   D-Ribulose5-phosphate <-> D-Xylulose5-phosphate  (cytosol)
   Genes: k141_114577_3734_4384

9. Retinol:NAD+ oxidoreductase (rxn01530_c0), EC 1.1.1.1
   NAD + Retinol <-> H+ + NADH + Retinal  (cytosol)
   Genes: k141_153752_1405_2619 or k141_187810_1771_2823

10. Propane-1,3-diol:NAD+ 1-oxidoreductase (rxn01710_c0), EC 1.1.1.1
   H+ + NADH + Propanal <-> NAD + Optal  (cytosol)
   Genes: k141_153752_1405_2619 or k141_187810_1771_2823 or k141_92372_6888_5743

11. Phenylethylalcohol:NAD+ oxidoreductase (rxn01902_c0), EC 1.1.1.1
   NAD + 2-phenylethanol <-> H+ + NADH + alpha-Tolualdehyde  (cytosol)
   Genes: k141_153752_1405_2619 or k141_187810_1771_2823

12. alpha-D-Glucose 6-phosphate ketol-isomerase (rxn01977_c0), EC 5.3.1.9
   D-glucose-6-phosphate <-> beta-D-Glucose 6-phosphate  (cytosol)
   Genes: k141_138157_22_1155

13. 3-Mercaptolactate:NAD+ oxidoreductase (rxn02228_c0), EC 1.1.1.27
   NAD + 3-Mercaptolactate <-> H+ + NADH + Mercaptopyruvate  (cytosol)
   Genes: k141_233957_3923_2994

14. 4-Hydroxyphenylethanol:NAD+ oxidoreductase (rxn02996_c0), EC 1.1.1.1
   NAD + Tyrosol <-> H+ + NADH + 4-Hydroxyphenylacetaldehyde  (cytosol)
   Genes: k141_153752_1405_2619 or k141_187810_1771_2823

15. rxn03282 (rxn03282_c0), EC 1.1.1.1
   NAD + 5beta-Cholestane-3alpha,7alpha,26-triol <-> H+ + NADH + 3alpha,7alpha-Dihydroxy-5beta-cholestan-26-al  (cytosol)
   Genes: k141_153752_1405_2619 or k141_187810_1771_2823

16. 3,4-Dihydroxyphenylethyleneglycol:NAD+ oxidoreductase (rxn03333_c0), EC 1.1.1.1
   NAD + 3,4-Dihydroxyphenylethyleneglycol <-> H+ + NADH + 3,4-Dihydroxymandelaldehyde  (cytosol)
   Genes: k141_153752_1405_2619 or k141_187810_1771_2823

17. 3-Methylbutanol:NAD(P) oxidoreductase (rxn03955_c0), EC 1.1.1.1
   NAD + Isoamyl alcohol <-> H+ + NADH + 3-Methylbutanal  (cytosol)
   Genes: k141_153752_1405_2619 or k141_187810_1771_2823

18. 1-hydroxymethylnaphthalene:NAD+ oxidoreductase (rxn04726_c0), EC 1.1.1.1
   NAD + 1-Naphthalenemethanol <-> H+ + NADH + 1-Naphthaldehyde  (cytosol)
   Genes: k141_153752_1405_2619 or k141_187810_1771_2823

19. (2-naphthyl)methanol:NAD+ oxidoreductase (rxn04736_c0), EC 1.1.1.1
   NAD + (2-Naphthyl)methanol <-> H+ + NADH + 2-Naphthaldehyde  (cytosol)
   Genes: k141_153752_1405_2619 or k141_187810_1771_2823

20. Trichloroethanol:NAD+ oxidoreductase (rxn04908_c0), EC 1.1.1.1
   H+ + NADH + Chloral hydrate -> H2O + NAD + Trichloroethanol  (cytosol)
   Genes: k141_153752_1405_2619 or k141_187810_1771_2823

21. alcophosphamide:NAD+ oxidoreductase (rxn11809_c0), EC 1.1.1.1
   H+ + NADH + Aldophosphamide <-> NAD + Alcophosphamide  (cytosol)
   Genes: k141_153752_1405_2619 or k141_187810_1771_2823

22. 2-phenyl-1,3-propanediol monocarbamate:NAD+ oxidoreductase (rxn11834_c0), EC 1.1.1.1
   NAD + 2-Phenyl-1,3-propanediol monocarbamate <-> H+ + NADH + 3-Carbamoyl-2-phenylpropionaldehyde  (cytosol)
   Genes: k141_153752_1405_2619 or k141_187810_1771_2823

23. 4-hydroxy-5-phenyltetrahydro-1,3-oxazin-2-one:NAD+ oxidoreductase (rxn11838_c0), EC 1.1.1.1
   NAD + 4-Hydroxy-5-phenyltetrahydro-1,3-oxazin-2-one <-> H+ + NADH + 5-Phenyl-1,3-oxazinane-2,4-dione  (cytosol)
   Genes: k141_153752_1405_2619 or k141_187810_1771_2823

24. trans-3-Chloro-2-propene-1-ol:NAD+ oxidoreductase (rxn14054_c0), EC 1.1.1.1
   NAD + trans-3-Chloro-2-propene-1-ol <-> H+ + NADH + 3-Chloroallyl aldehyde  (cytosol)
   Genes: k141_153752_1405_2619 or k141_187810_1771_2823

25. cis-3-Chloro-2-propene-1-ol:NAD+ oxidoreductase (rxn14089_c0), EC 1.1.1.1
   NAD + cis-3-Chloro-2-propene-1-ol <-> H+ + NADH + cis-3-Chloroallyl aldehyde  (cytosol)
   Genes: k141_153752_1405_2619 or k141_187810_1771_2823

26. alpha-D-Glucose 6-phosphate ketol-isomerase (rxn15364_c0), EC 5.3.1.9
   6-O-phosphonato-alpha-D-glucopyranose <-> 6-O-phosphonato-beta-D-fructofuranose  (cytosol)
   Genes: k141_138157_22_1155

27. Ribulose Phosphate 3 Epimerase (rxn33862_c0), EC 5.1.3.1
   L-ribulose-5-phosphate <-> L-Xylulose 5-phosphate  (cytosol)
   Genes: k141_114577_3734_4384

Genes: k141_20758_2_790, k141_233957_3923_2994, k141_50663_2516_1569, k141_153752_1405_2619, k141_187810_1771_2823, k141_138157_22_1155, k141_114577_3734_4384, k141_92372_6888_5743